Linoleic acid metabolism - Dipodomys merriami (Merriam's kangaroo rat)
KEGG pathway dmer00591
Organism: Dipodomys merriami (Merriam's kangaroo rat) (Eukaryotes > Animals > Mammals > Rodents)
Projected from a reference pathway through KEGG orthologs, so not all of it need apply to this organism.
Only part of this genome's gene assignments is listed here.
Class: Metabolism > Lipid metabolism

Reactions
Phosphatidylcholine => Linoleate. Phosphatidylcholine + H2O <=> 1-Acyl-sn-glycero-3-phosphocholine + Linoleate (R07064, EC 3.1.1.4). Catalysed by secretory phospholipase A2: Pla2g3 (138808503), 138808523, Pla2g10 (138814462), 138825547, Pla2g12b (138825682), Pla2g12a (138826989), 138829811, Pla2g2f (138838003), Pla2g2d (138838358), Pla2g5 (138838361), Pla2g2e (138838362); cytosolic phospholipase A2: 138812174, 138812559, Pla2g4d (138816133), Pla2g4b (138816149), Pla2g4e (138816244), Pla2g4f (138816246), Pla2g4a (138835735); calcium-independent phospholipase A2: Pla2g6 (138811739).
Linoleate => 9(10)-EpOME. Linoleate + Oxygen + NADPH + H+ <=> 9(10)-EpOME + NADP+ + H2O (R07055, EC 1.14.14.1, 1.14.14.-). Catalysed by cytochrome P450 family 2 subfamily E1: 138818555, 138822588; cytochrome P450 family 2 subfamily J: Cyp2j2 (138803234), 138803319.
Linoleate => 12(13)-EpOME. Linoleate + Oxygen + NADPH + H+ <=> 12(13)-EpOME + NADP+ + H2O (R07056, EC 1.14.14.1, 1.14.14.-). Catalysed by cytochrome P450 family 2 subfamily E1: 138818555, 138822588; cytochrome P450 family 2 subfamily J: Cyp2j2, 138803319.
